A KEGG organism pathway
Organism: Loktanella salsilacus (Prokaryotes > Bacteria > Alphaproteobacteria > Loktanella)
Projected from a reference pathway through KEGG orthologs, so not all of it need apply to this organism.

Reaction sequence 1:
(1) D-Glucose 1-phosphate => dTDP-glucose. dTTP + D-Glucose 1-phosphate <=> Diphosphate + dTDP-glucose (R02328, EC 2.7.7.24). Catalysed by glucose-1-phosphate thymidylyltransferase: rfbA (KBK07_16020).
(2) dTDP-glucose => dTDP-4-oxo-6-deoxy-D-glucose. dTDP-glucose <=> dTDP-4-oxo-6-deoxy-D-glucose + H2O (R06513, EC 4.2.1.46). Catalysed by dTDP-glucose 4,6-dehydratase: rfbB (KBK07_16010).
(3) dTDP-4-oxo-6-deoxy-D-glucose <=> dTDP-4-dehydro-beta-L-rhamnose (R06514, EC 5.1.3.13). Catalysed by dTDP-4-dehydrorhamnose 3,5-epimerase: rfbC (KBK07_16005).
(4) dTDP-4-dehydro-beta-L-rhamnose => dTDP-L-rhamnose. dTDP-L-rhamnose + NADP+ <=> dTDP-4-dehydro-beta-L-rhamnose + NADPH + H+ (R02777, EC 1.1.1.133). Catalysed by dTDP-4-dehydrorhamnose reductase: rfbD (KBK07_16015).

Further reactions:
UDP-glucose => UDP-glucuronate. UDP-glucose + H2O + 2 NAD+ <=> UDP-glucuronate + 2 NADH + 2 H+ (R00286, EC 1.1.1.22). Catalysed by UDPglucose 6-dehydrogenase: KBK07_16440.
D-Mannose 1-phosphate <=> GDP-mannose. GTP + D-Mannose 1-phosphate <=> Diphosphate + GDP-mannose (R00885, EC 2.7.7.13). Catalysed by mannose-1-phosphate guanylyltransferase / mannose-6-phosphate isomerase: KBK07_16160, KBK07_17240.
D-Glucose 1-phosphate <=> UDP-glucose. UTP + D-Glucose 1-phosphate <=> Diphosphate + UDP-glucose (R00289, EC 2.7.7.9). Catalysed by UTP--glucose-1-phosphate uridylyltransferase: KBK07_09630, galU (KBK07_14960).
N-Acetyl-alpha-D-glucosamine 1-phosphate => UDP-N-acetyl-alpha-D-glucosamine. UTP + N-Acetyl-alpha-D-glucosamine 1-phosphate <=> Diphosphate + UDP-N-acetyl-alpha-D-glucosamine (R00416, EC 2.7.7.23). Catalysed by bifunctional UDP-N-acetylglucosamine pyrophosphorylase / glucosamine-1-phosphate N-acetyltransferase: glmU (KBK07_09065).

Other genes on the map:
galE (KBK07_14010): UDP-glucose 4-epimerase GalE [K01784; EC 5.1.3.2]
KBK07_15950: NAD(P)-binding protein [K01854; EC 5.4.99.9]
KBK07_16505: phosphomannomutase [K01840; EC 5.4.2.8]

Name of this pathway: O-Antigen nucleotide sugar biosynthesis - Loktanella salsilacus
KEGG pathway lsal00541
Class: Metabolism > Glycan biosynthesis and metabolism

Modules complete in this genome:
dTDP-L-Rha biosynthesis, Glc-1P => dTDP-L-Rha (M00793)
